Chloroalkane and chloroalkene degradation - Chryseobacterium bernardetii
KEGG pathway cben00625
Organism: Chryseobacterium bernardetii (Prokaryotes > Bacteria > Bacteroidota > Chryseobacterium)
Derived from the reference map by orthology, which does not show that the pathway is active here.
Class: Metabolism > Xenobiotics biodegradation and metabolism

Reactions
- Formaldehyde => Formate. Formaldehyde + NAD+ + H2O <=> Formate + NADH + H+ (R00604, EC 1.2.1.46). Catalysed by glutathione-independent formaldehyde dehydrogenase: EG339_11320.
- Chloroacetaldehyde => Chloroacetic acid. Chloroacetaldehyde + NAD+ + H2O <=> Chloroacetic acid + NADH + H+ (R05286, EC 1.2.1.3). Catalysed by aldehyde dehydrogenase (NAD+): EG339_19210.
- trans-3-Chloro-2-propene-1-ol => trans-3-Chloroallyl aldehyde. trans-3-Chloro-2-propene-1-ol + NAD+ <=> trans-3-Chloroallyl aldehyde + NADH + H+ (R05233, EC 1.1.1.1). Catalysed by alcohol dehydrogenase, propanol-preferring: adhP (EG339_23275).
- trans-3-Chloroallyl aldehyde => trans-3-Chloroacrylic acid. trans-3-Chloroallyl aldehyde + H2O <=> trans-3-Chloroacrylic acid + 2 H+ (R05237, EC 1.2.1.3). Catalysed by aldehyde dehydrogenase (NAD+): EG339_19210.
- cis-3-Chloro-2-propene-1-ol => cis-3-Chloroallyl aldehyde. cis-3-Chloro-2-propene-1-ol + NAD+ <=> cis-3-Chloroallyl aldehyde + NADH + H+ (R05234, EC 1.1.1.1). Catalysed by alcohol dehydrogenase, propanol-preferring: adhP.
- cis-3-Chloroallyl aldehyde => cis-3-Chloroacrylic acid. cis-3-Chloroallyl aldehyde + H2O <=> cis-3-Chloroacrylic acid + 2 H+ (R05238, EC 1.2.1.3). Catalysed by aldehyde dehydrogenase (NAD+): EG339_19210.

Other genes on the map
- EG339_10530: NADP-dependent oxidoreductase
